Phenylalanine metabolism - Xanthomonas citri subsp. citri 306
KEGG pathway xct00360
Organism: Xanthomonas citri subsp. citri 306 (Prokaryotes > Bacteria > other Gammaproteobacteria > Xanthomonas)
The steps and any description are KEGG's general ones. This genome's genes are matched to them by orthology.
Class: Metabolism > Amino acid metabolism

## Reactions
- trans-Cinnamate => cis-3-(3-Carboxyethenyl)-3,5-cyclohexadiene-1,2-diol. trans-Cinnamate + Oxygen + NADH + H+ <=> cis-3-(3-Carboxyethenyl)-3,5-cyclohexadiene-1,2-diol + NAD+ (R06783, EC 1.14.12.19). Catalysed by 3-phenylpropionate/trans-cinnamate dioxygenase ferredoxin component: J151_03125.
- 2-Hydroxy-2,4-pentadienoate => 4-Hydroxy-2-oxopentanoate. 2-Hydroxy-2,4-pentadienoate + H2O <=> 4-Hydroxy-2-oxopentanoate (R02601, EC 4.2.1.80). Catalysed by 2-keto-4-pentenoate hydratase: J151_00278.
- Phenylpropanoate => cis-3-(Carboxy-ethyl)-3,5-cyclo-hexadiene-1,2-diol. Phenylpropanoate + Oxygen + NADH + H+ <=> cis-3-(Carboxy-ethyl)-3,5-cyclo-hexadiene-1,2-diol + NAD+ (R06782, EC 1.14.12.19). Catalysed by 3-phenylpropionate/trans-cinnamate dioxygenase ferredoxin component: J151_03125.
- Phenylpyruvate <=> L-Phenylalanine. L-Phenylalanine + 2-Oxoglutarate <=> Phenylpyruvate + L-Glutamate (R00694, EC 2.6.1.57, 2.6.1.9). Catalysed by histidinol-phosphate aminotransferase: J151_01780, J151_01986, J151_03607; aromatic-amino-acid transaminase: J151_00239.
- D-Phenylalanine => Phenylpyruvate. D-Phenylalanine + H2O + Quinone <=> Phenylpyruvate + Ammonia + Hydroquinone (R01374, EC 1.4.5.1). Catalysed by D-amino-acid dehydrogenase: J151_02933, J151_03873.
- Phenylpyruvate => 2-Hydroxyphenylacetate. Phenylpyruvate + Oxygen <=> 2-Hydroxyphenylacetate + CO2 (R01372, EC 1.13.11.27). Catalysed by 4-hydroxyphenylpyruvate dioxygenase: J151_00576.
- L-Phenylalanine => 2-Phenylacetamide. L-Phenylalanine + Oxygen <=> 2-Phenylacetamide + CO2 (R00698, EC 1.11.1.21). Catalysed by catalase-peroxidase: J151_01443.
- Phenethylamine <=> Phenylacetaldehyde. Phenethylamine + Oxygen + H2O <=> Phenylacetaldehyde + Ammonia + Hydrogen peroxide (R02613, EC 1.4.3.4). Catalysed by monoamine oxidase: J151_03610.
- L-Phenylalanine => L-Tyrosine. Tetrahydrobiopterin + L-Phenylalanine + Oxygen <=> Dihydrobiopterin + L-Tyrosine + H2O (R01795, EC 1.14.16.1). Catalysed by phenylalanine-4-hydroxylase: J151_00290.

## Other genes on the map
- J151_01129: amidase, Asp-tRNAAsn/Glu-tRNAGln amidotransferase
